Organism: Mesorhizobium prunaredense. Proteins placed by automatic annotation (unreviewed entries).

Member: tRNA (guanine(46)-N(7))-methyltransferase (EC 2.1.1.33). Genes: trmB (BQ8794_200217, A0A1R3V5L1)
  guanosine(46) in tRNA + S-adenosyl-L-methionine = N(7)-methylguanosine(46) in tRNA + S-adenosyl-L-homocysteine [RHEA:42708]

Pathway: N(7)-methylguanine-tRNA biosynthesis (trna modification) in Mesorhizobium prunaredense.
